Urea degradation in Paraburkholderia caffeinitolerans

Class: Nitrogen metabolism. Proteins placed by automatic annotation (unreviewed entries).

Sub-pathway: CO(2) and NH(3) from urea (urease route)
Step 1 of 1: urease (EC 3.5.1.5). Genes: ureB (LMG28688_00258, A0A6J5FBZ3), ureC (LMG28688_00257, A0A6J5FE63), ureA (LMG28688_00259, A0A6J5FEY4)
  urea + 2 H2O + H(+) = hydrogencarbonate + 2 NH4(+) [RHEA:20557]
